Organism: Algoriphagus sanaruensis M8-2, genome GCF_001593605.1 (Bacteroidota); 9 of 10 orthologous groups of one pathway present.

- PyrB, Asparta (COG0540; Hte carbamoyltransferase, catalytic subunit): AO498_RS15350 (WP_067549634.1, 308 aa)
- AllB, Dihydroorotase (COG0044; EC 3.5.2.3): AO498_RS00845 (WP_067542396.1, 447 aa), AO498_RS15850 (WP_067549800.1, 447 aa), AO498_RS16635 (WP_067550058.1, 414 aa)
  (S)-dihydroorotate + H2O = N-carbamoyl-L-aspartate + H(+)
- PyrD, Dihydroorotate dehydrogenase (COG0167; EC 1.3.5.2): AO498_RS04500 (WP_067550246.1, 346 aa)
  (S)-dihydroorotate + a quinone = orotate + a quinol
- PyrE, Orotate phosphoribosyltransferase (COG0461; EC 2.4.2.10): AO498_RS09280 (WP_067546430.1, 214 aa)
  orotidine 5'-phosphate + diphosphate = orotate + 5-phospho-alpha-D-ribose 1-diphosphate
- PyrF, Orotidine-5'-phosphate decarboxylase (COG0284; EC 4.1.1.23): AO498_RS03810 (WP_067543946.1, 271 aa)
  orotidine 5'-phosphate + H(+) = UMP + CO2
- Adk, Adenylate kinase (COG0563; EC 2.7.4.3): AO498_RS00775 (WP_067542356.1, 190 aa)
  AMP + ATP = 2 ADP
- PyrH, Uridylate kinase (COG0528; EC 2.7.4.22): AO498_RS05420 (WP_067544550.1, 235 aa)
  UMP + ATP = UDP + ADP
- Ndk, Nucleoside diphosphate kinase (COG0105; EC 2.7.4.6): AO498_RS02085 (WP_067543101.1, 140 aa)
  (1) a ribonucleoside 5'-diphosphate + ATP = a ribonucleoside 5'-triphosphate + ADP. (2) a 2'-deoxyribonucleoside 5'-diphosphate + ATP = a 2'-deoxyribonucleoside 5'-triphosphate + ADP
- PyrG, CTP synthase (UTP-ammonia lyase) (COG0504; EC 6.3.4.2): AO498_RS06650 (WP_067545002.1, 542 aa)
  UTP + L-glutamine + ATP + H2O = CTP + L-glutamate + ADP + phosphate + 2 H(+)
Not found in this genome: PyrC (COG0418)

Pathway or system: Pyrimidine biosynthesis.
